9691 (GEMsforTrophicLevels): Artificial reactions
Organism: Panthera pardus
18 reactions.

1. HMR_9725
   NADP+ [cytosol] + NADPH [nucleus] <-> NADP+ [nucleus] + NADPH [cytosol]

2. vitaminA
   11-cis-retinol [cytosol] + 18-hydroxy-all-trans-retinoate [cytosol] + 18-hydroxy-all-trans-retinoate [endoplasmic reticulum] + 4-hydroxyvitamin A1 [cytosol] + 4-hydroxyvitamin A1 [endoplasmic reticulum] + 4-OH-13-cis-retinal [cytosol] + 4-OH-13-cis-retinal [endoplasmic reticulum] + 4-OH-retinal [cytosol] + 4-OH-retinal [endoplasmic reticulum] + 4-oxo-13-cis-retinoate [endoplasmic reticulum] + 4-oxo-9-cis-retinal [cytosol] + 4-oxo-9-cis-retinal [endoplasmic reticulum] + 4-oxo-9-cis-retinoyl-beta-glucuronide [cytosol] + 4-oxo-9-cis-retinoyl-beta-glucuronide [endoplasmic reticulum] + 4-oxo-all-trans-retinoate [cytosol] + 4-oxo-all-trans-retinoate [endoplasmic reticulum] + 4-oxoretinol [cytosol] + 5,8-epoxy-13-cis-retinoate [cytosol] + 9-cis-retinol [cytosol] + N-retinylidene-N-retinylethanolamine [cytosol] -> vitamin A derivatives [cytosol]

3. cofactors_vitamins
   [protein]-N6-(lipoyl)lysine [cytosol] + biotin [cytosol] + CoA [cytosol] + cobamide-coenzyme [mitochondria] + cytochrome-C [mitochondria] + FADH2 [cytosol] + L-carnitine [cytosol] + NADH [cytosol] + NADPH [cytosol] + riboflavin [cytosol] + tetrahydrobiopterin [cytosol] + THF [cytosol] + ubiquinol [mitochondria] + 0.1 vitamin A derivatives [cytosol] + 0.1 vitamin D derivatives [cytosol] + 0.1 vitamin E derivatives [cytosol] -> cofactors and vitamins [cytosol]

4. biomass_components
   alanine [cytosol] + arginine [cytosol] + asparagine [cytosol] + aspartate [cytosol] + cholesterol [cytosol] + cholesterol-ester pool [endoplasmic reticulum] + CL pool [cytosol] + cysteine [cytosol] + DNA [nucleus] + DNA-5-methylcytosine [nucleus] + glutamate [cytosol] + glutamine [cytosol] + glycine [cytosol] + histidine [cytosol] + isoleucine [cytosol] + leucine [cytosol] + lipid droplet [cytosol] + lysine [cytosol] + methionine [cytosol] + phenylalanine [cytosol] + phosphatidate-LD-TAG pool [cytosol] + PI pool [cytosol] + proline [cytosol] + RNA [cytosol] + serine [cytosol] + SM pool [cytosol] + threonine [cytosol] + tryptophan [cytosol] + tyrosine [cytosol] + valine [cytosol] + glycogen [cytosol] + cofactors and vitamins [cytosol] -> biomass [cytosol] Closed in the default model.

5. HMR Biomass Renal Cancer Reaction (biomass_HMR_RenalCancer), EC 2.5.1.18
   0.0031466 1,2-diacylglycerol-LD-TAG pool [cytosol] + 0.0012642 2-lysolecithin pool [cytosol] + 0.11871 alanine [cytosol] + 0.0009274 arginine [cytosol] + 0.012056 asparagine [cytosol] + 0.69277 aspartate [cytosol] + 0.0082708 cholesterol [cytosol] + 0.0065713 cholesterol-ester pool [endoplasmic reticulum] + 0.00057356 CL pool [cytosol] + 0.0012056 cysteine [cytosol] + 0.007581 DNA [nucleus] + 0.16786 glutamate [cytosol] + 0.19104 glutamine [cytosol] + 0.13911 glycine [cytosol] + 0.028749 histidine [cytosol] + 0.0037096 isoleucine [cytosol] + 0.011129 leucine [cytosol] + 0.009274 lysine [cytosol] + 0.0018548 methionine [cytosol] + 0.017171 PC-LD pool [cytosol] + 0.020051 PE-LD pool [cytosol] + 0.0037096 phenylalanine [cytosol] + 0.016414 phosphatidate-LD-TAG pool [cytosol] + 0.0030972 PI pool [cytosol] + 0.017992 proline [cytosol] + 0.005891 PS-LD pool [cytosol] + 0.0308145 RNA [cytosol] + 0.037096 serine [cytosol] + 0.0024143 SM pool [cytosol] + 0.027482 TAG-LD pool [cytosol] + 0.020403 threonine [cytosol] + 0.0009274 tryptophan [cytosol] + 0.0055644 tyrosine [cytosol] + 0.012056 valine [cytosol] + 0.26551 glycogen [cytosol] + 0.001 cofactors and vitamins [cytosol] + 0.0038601 1-acylglycerol-3P pool [cytosol] -> biomass [cytosol] Closed in the default model.

6. vitaminD
   24-oxo-1alpha,23,25-trihydroxyvitamin D3 [cytosol] + 24-oxo-1alpha,23,25-trihydroxyvitamin D3 [mitochondria] + 25-hydroxyvitamin D3-26,23-lactone [cytosol] + 25-hydroxyvitamin D3-26,23-lactone [mitochondria] -> vitamin D derivatives [cytosol]

7. vitaminE
   3-carboxy-alpha-chromanol + gamma-CEHC-glucuronide -> vitamin E derivatives  (cytosol)

8. xenobiotics
   (1aalpha,2beta,3alpha,11calpha)-1a,2,3,11c-tetrahydro-6,11-dimethylbenzo[6,7]phenanthro[3,4-b]oxirene-2,3-diol [cytosol] + (1R)-hydroxy-(2R)-glutathionyl-1,2-dihydronaphthalene [cytosol] + (1S)-hydroxy-(2S)-glutathionyl-1,2-dihydronaphthalene [cytosol] + 1,2-dihydroxy-3,4-epoxy-1,2,3,4-tetrahydronaphthalene [cytosol] + 1,2-naphthoquinone [cytosol] + 1,4-naphthoquinone [cytosol] + 1-naphthylamine [cytosol] + 1-nitro-5,6-dihydroxy-dihydronaphthalene [cytosol] + 1-nitro-5-glutathionyl-6-hydroxy-5,6-dihydronaphthalene [cytosol] + 1-nitro-5-hydroxy-6-glutathionyl-5,6-dihydronaphthalene [cytosol] + 1-nitro-7-glutathionyl-8-hydroxy-7,8-dihydronaphthalene [cytosol] + 1-nitro-7-hydroxy-8-glutathionyl-7,8-dihydronaphthalene [cytosol] + 2,2-dichloro-1,1-ethanediol [cytosol] + 2,3-dihydro-2-S-glutathionyl-3-hydroxy bromobenzene [cytosol] + 2-bromophenol [cytosol] + 3,4-dihydro-3-hydroxy-4-S-glutathionyl bromobenzene [cytosol] + 3-succinoylpyridine [cytosol] + 4-(methylnitrosamino)-1-(1-oxido-3-pyridinyl)-1-butanone [cytosol] + 4-(methylnitrosamino)-1-(3-pyridyl)-1-butanol glucuronide [cytosol] + 4-(methylnitrosamino)-1-(3-pyridyl-N-oxide)-1-butanol [cytosol] + 4,5-dihydro-4-hydroxy-5-S-glutathionyl-benzo[a]pyrene [cytosol] + 4-bromo-3,5-cyclohexadiene-1,2-dione [cytosol] + 6-[2,3-dihydroxy-1-(hydroxymethyl)propyl]-1,2-dihydro-7-hydroxy-9-methoxy-cyclopenta[c][1]benzopyran-3,4-dione [cytosol] + 7,8-dihydro-7-hydroxy-8-S-glutathionyl-benzo[a]pyrene [cytosol] + 7-hydroxymethyl-12-methylbenz[a]anthracene sulfate [cytosol] + 9-hydroxybenzo[a]pyrene-4,5-oxide [cytosol] + aflatoxin B1-endo-8,9-epoxide [cytosol] + aflatoxin B1-exo-8,9-epoxide-GSH [cytosol] + aflatoxin M1-8,9-epoxide [cytosol] + aflatoxin Q1 [cytosol] + benzo[a]pyrene-7,8-dihydrodiol-9,10-oxide [cytosol] + dichloroacetate [cytosol] + gamma-hydroxy-3-pyridinebutanoate [cytosol] + 2 hydrobromic acid [cytosol] + hydrochloride [cytosol] + nitrogen [cytosol] + NNAL-N-glucuronide [cytosol] + N-nitrosomethanamine [cytosol] + S-(1,2-dichlorovinyl)glutathione [cytosol] + S-(2,2-dichloro-1-hydroxy)ethyl glutathione [cytosol] + S-(2-hydroxyethyl)glutathione [cytosol] + trans-5,6-dihydro-5,6-dihydroxy-7,12-dimethylbenz[a]anthracene [cytosol] + trichloroethanol glucuronide [cytosol] -> xenobiotics [extracellular]

9. arachidonates
   (11R)-HPETE [cytosol] + (13E)-11alpha-hydroxy-9,15-dioxoprost-13-enoate [cytosol] + (13E)-tetranor-16-carboxy-LTE4 [peroxisome] + (18R)-hydroxy-(5Z,8Z,11Z,14Z,16E)-eicosapentaenoic acid [cytosol] + 10,11-dihydro-12R-hydroxy-LTC4 [cytosol] + 10,11-dihydro-12R-hydroxy-LTC4 [mitochondria] + 10,11-dihydro-12R-hydroxy-LTC4 [peroxisome] + 10-HETE [cytosol] + 10-HETE [endoplasmic reticulum] + 10-hydroxy-octadec-(12Z)-enoate-9-beta-D-glucuronide [cytosol] + 10-hydroxy-octadec-(12Z)-enoate-9-beta-D-glucuronide [endoplasmic reticulum] + 11,12,15-THETA [cytosol] + 11,12-DHET [cytosol] + 11,12-dihydroxy-(5E,7E,9E,14Z)-eicosatetraenoate [cytosol] + 11,14,15-THETA [cytosol] + 11,15-cyclo-8,12,14-trihydroxy-(5Z,9E)-eicosadienoic acid [cytosol] + 11beta-hydroxyandrost-4-ene-3,17-dione [cytosol] + 11beta-hydroxyandrost-4-ene-3,17-dione [mitochondria] + 11beta-hydroxyandrost-4-ene-3,17-dione [endoplasmic reticulum] + 11-dehydro-thromboxane B2 [cytosol] + 11-HETE [cytosol] + 11-HpODE [cytosol] + 11-trans-LTE4 [cytosol] + 12(R)-HPETE [cytosol] + 12(S)-HHT [cytosol] + 12,20-diHETE [cytosol] + 12,20-diHETE [endoplasmic reticulum] + 12,20-dioxo-LTB4 [cytosol] + 12-epi-LTB4 [cytosol] + 12-hetre [cytosol] + 12-hydroperoxyeicosatetraenoate-glyceryl-ester [cytosol] + 12-hydroxy-13-O-D-glucuronoside-octadec-(9Z)-enoate [cytosol] + 12-hydroxy-13-O-D-glucuronoside-octadec-(9Z)-enoate [endoplasmic reticulum] + 12-hydroxy-arachidonate [endoplasmic reticulum] + 12-O-D-glucuronoside-13-hydroxyoctadec-(9Z)-enoate [cytosol] + 12-O-D-glucuronoside-13-hydroxyoctadec-(9Z)-enoate [endoplasmic reticulum] + 12-oxo-10,11-dihydro-20-COOH-LTB4 [cytosol] + 12-oxo-10,11-dihydro-20-COOH-LTB4 [endoplasmic reticulum] + 12-oxo-c-LTB3 [endoplasmic reticulum] + 12-oxoETE [cytosol] + 13(S)-HODE [cytosol] + 13,14-dihydro-15-keto-PGD2 [cytosol] + 13,14-dihydro-lipoxin A4 [cytosol] + 13-cis-retinoyl-beta-D-glucuronide [endoplasmic reticulum] + 13-HETE [cytosol] + 14,15-DHET [cytosol] + 14,15-EET [endoplasmic reticulum] + 15(S)-HEPE [cytosol] + 15(S)-HETrE [cytosol] + 15-deoxy-delta-12,14-PGD2 [cytosol] + 15-deoxy-delta-12,14-PGJ2 [cytosol] + 15-deoxy-PGD2 [cytosol] + 15-epi-lipoxin A4 [cytosol] + 15-epi-lipoxin A4 [peroxisome] + 15-epi-lipoxin A4 [endoplasmic reticulum] + 15-epi-lipoxin A5 [cytosol] + 15-epi-lipoxin A5 [peroxisome] + 15-epi-lipoxin A5 [endoplasmic reticulum] + 15-epi-lipoxin B4 [cytosol] + 15-epi-lipoxin B4 [peroxisome] + 15-epi-lipoxin B4 [endoplasmic reticulum] + 15-epi-lipoxin B5 [cytosol] + 15-epi-lipoxin B5 [peroxisome] + 15-epi-lipoxin B5 [endoplasmic reticulum] + 15-keto-prostaglandin F2alpha [cytosol] + 15-oxo-prostaglandin E2-glyceryl ester [cytosol] + 16(R)-HETE [cytosol] + 16,18-oxo-18-CoA-dinor-LTE4 [peroxisome] + 17-HETE [cytosol] + 18-COOH-LTB4 [mitochondria] + 18-COOH-LTE4 [peroxisome] + 18-HETE [cytosol] + 18-hydroxy-arachidonate [endoplasmic reticulum] + 19(S)-HETE [cytosol] + 20-hydroxy-5S-HETE [cytosol] + 20-hydroxy-LTB5 [cytosol] + 20-hydroxy-LTB5 [endoplasmic reticulum] + 20-OH-hepoxilin A3 [cytosol] + 20-OH-hepoxilin A3 [endoplasmic reticulum] + 20-trihydroxy-LTB4 [cytosol] + 3(S),10(R)-OH-octadeca-6-trans-4,12-cis-trienoate [mitochondria] + 3(S),10(R)-OH-octadeca-6-trans-4,12-cis-trienoate [peroxisome] + 5(S),6(S)-epoxy-15(R)-HEPE [nucleus] + 5(S)-HEPE [peroxisome] + 5(S)-HpEPE [nucleus] + 5,12,18R-TriHEPE [cytosol] + 5,12,20-TriHETE [cytosol] + 5,12-dihydroxy-(6E)-LTB5 [cytosol] + 5,15-DiHETE [cytosol] + 5,6-DHET [cytosol] + 5,6-EET [endoplasmic reticulum] + 5,6-epoxy-(8Z)-tetradecenoic acid [cytosol] + 5-oxo-12(R)-hydroxy-eicosa-(8E,10E,14Z)-trienoyl-CoA [cytosol] + 5-oxo-12(R)-hydroxy-eicosa-(8E,10E,14Z)-trienoyl-CoA [endoplasmic reticulum] + 5-oxo-12(S)-hydroxy-eicosa-(8E,10E,14Z)-trienoyl-CoA [cytosol] + 5-oxo-12(S)-hydroxy-eicosa-(8E,10E,14Z)-trienoyl-CoA [endoplasmic reticulum] + 6,7-dihydro-12-epi-LTB4 [cytosol] + 6,7-dihydro-12-epi-LTB4 [mitochondria] + 6,7-dihydro-12-epi-LTB4 [peroxisome] + 6,7-dihydro-LTB4 [cytosol] + 6,7-dihydro-LTB4 [mitochondria] + 6,7-dihydro-LTB4 [peroxisome] + 6,7-dihydro-LTB4 [endoplasmic reticulum] + 6-oxo-prostaglandin E1 [cytosol] + 6-oxo-prostaglandin F1alpha [endoplasmic reticulum] + 6-trans-12-epi-LTB4 [cytosol] + 6-trans-12-epi-LTB4 [mitochondria] + 6-trans-12-epi-LTB4 [peroxisome] + 6-trans-LTB4 [cytosol] + 6-trans-LTB4 [mitochondria] + 6-trans-LTB4 [peroxisome] + 7-HETE [cytosol] + 8(S)-HETE [cytosol] + 8,9-DHET [cytosol] + 8,9-EET [endoplasmic reticulum] + 8,9-epoxy-(5Z)-tetradecenoic acid [cytosol] + 8-HETE [cytosol] + 9-HETE [cytosol] + hepoxilin A3-c [cytosol] + hepoxilin A3-c [peroxisome] + leukotriene D5 [cytosol] + lipoxin A4 [nucleus] + lipoxin A4 [peroxisome] + lipoxin A4 [endoplasmic reticulum] + lipoxin B4 [peroxisome] + lipoxin B4 [endoplasmic reticulum] + malonic-dialdehyde [cytosol] + N-acetyl-LTE4 [cytosol] + N-acetyl-LTE4 [nucleus] + omega-carboxy-trinor-LTB4 [mitochondria] + omega-carboxy-trinor-LTB4 [peroxisome] + prostaglandin E2 [endoplasmic reticulum] + prostaglandin E3 [nucleus] + prostaglandin H1 [endoplasmic reticulum] + prostaglandin J2 [endoplasmic reticulum] + prostaglandin-PGB2-glyceryl ester [cytosol] + prostaglandin-PGE2-1-glyceryl ester [cytosol] + prostaglandin-PGE2-3-glyceryl ester [cytosol] + S-(11-hydroxy-9-deoxy-delta12-PGD2)-glutathione [cytosol] + S-(11-OH-9-deoxy-delta9,12-PGD2)-glutathione [cytosol] + S-(PGA1)-glutathione [cytosol] + S-(PGA2)-glutathione [cytosol] + S-(PGJ2)-glutathione [cytosol] + trioxilin A3 [cytosol] + trioxilin A3 [peroxisome] + trioxilin A3 [endoplasmic reticulum] + trioxilin B3 [cytosol] -> arachidonate derivatives [extracellular]

10. steroids
   16alpha-hydroxyestrone [cytosol] + 16alpha-hydroxyestrone [endoplasmic reticulum] + 19-hydroxytestosterone [endoplasmic reticulum] + 21-hydroxyallopregnanolone [cytosol] + 27alpha-hydroxy-7-dehydrocholesterol [cytosol] + 2-hydroxy-17beta-estradiol-1-S-glutathione [cytosol] + 2-hydroxy-17beta-estradiol-1-S-glutathione [mitochondria] + 2-hydroxy-17beta-estradiol-1-S-glutathione [peroxisome] + 2-hydroxy-17beta-estradiol-1-S-glutathione [endoplasmic reticulum] + 2-hydroxy-17beta-estradiol-4-S-glutathione [cytosol] + 2-hydroxy-17beta-estradiol-4-S-glutathione [mitochondria] + 2-hydroxy-17beta-estradiol-4-S-glutathione [peroxisome] + 2-hydroxy-17beta-estradiol-4-S-glutathione [endoplasmic reticulum] + 2-hydroxy-3-methoxy-17beta-estradiol [cytosol] + 2-hydroxy-3-methoxyestrone [cytosol] + 2-hydroxyestradiol-17beta [lysosome] + 2-hydroxyestradiol-17beta [endoplasmic reticulum] + 2-hydroxyestrone-1-S-glutathione [cytosol] + 2-hydroxyestrone-1-S-glutathione [mitochondria] + 2-hydroxyestrone-1-S-glutathione [peroxisome] + 2-hydroxyestrone-1-S-glutathione [endoplasmic reticulum] + 2-hydroxyestrone-4-S-glutathione [cytosol] + 2-hydroxyestrone-4-S-glutathione [mitochondria] + 2-hydroxyestrone-4-S-glutathione [peroxisome] + 2-hydroxyestrone-4-S-glutathione [endoplasmic reticulum] + 2-methoxyestradiol-17beta [cytosol] + 2-methoxyestrone [cytosol] + 2-methoxyestrone [endoplasmic reticulum] + 3alpha,7alpha,12alpha,25-tetrahydroxy-5beta-cholestane-24-one [endoplasmic reticulum] + 3alpha-hydroxy-5alpha-pregnan-20-one [cytosol] + 3-monoiodo-L-thyronine [endoplasmic reticulum] + 3-O-methyldopa [cytosol] + 4-(2-amino-3-hydroxyphenyl)-4-oxobutanoic acid-O-glucoside [cytosol] + 4-(methylnitrosamino)-1-(1-oxido-3-pyridinyl)-1-butanone [cytosol] + 4,6,7-trihydroxy-1,2,3,4-tetrahydroisoquinoline [cytosol] + 4,6-dihydroxyquinoline [cytosol] + 4,8-dihydroxyquinoline [cytosol] + 4-hydroxy-17beta-estradiol-2-S-glutathione [cytosol] + 4-hydroxy-17beta-estradiol-2-S-glutathione [mitochondria] + 4-hydroxy-17beta-estradiol-2-S-glutathione [peroxisome] + 4-hydroxy-17beta-estradiol-2-S-glutathione [endoplasmic reticulum] + 4-hydroxy-2-nonenal [cytosol] + 4-hydroxyestrone-2-S-glutathione [cytosol] + 4-hydroxyestrone-2-S-glutathione [mitochondria] + 4-hydroxyestrone-2-S-glutathione [peroxisome] + 4-hydroxyestrone-2-S-glutathione [endoplasmic reticulum] + 4-methoxy-17beta-estradiol [cytosol] + 4-methoxyestrone [cytosol] + estrone-2,3-semiquinone [endoplasmic reticulum] + estrone-3,4-semiquinone [endoplasmic reticulum] + methaneselenol [cytosol] -> steroids [extracellular]

11. Generic Human Biomass Reaction (biomass_Recon3D)
   0.505626 alanine [cytosol] + 0.35926 arginine [cytosol] + 0.279425 asparagine [cytosol] + 0.352607 aspartate [cytosol] + 20.7045 ATP [cytosol] + 0.020401 cholesterol [cytosol] + 0.011658 CL pool [cytosol] + 0.039036 CTP [cytosol] + 0.046571 cysteine [cytosol] + 0.013183 dATP [nucleus] + 0.009442 dCTP [nucleus] + 0.009898 dGTP [nucleus] + 0.013091 dTTP [nucleus] + 0.275194 glucose-6-phosphate [cytosol] + 0.385872 glutamate [cytosol] + 0.325996 glutamine [cytosol] + 0.538891 glycine [cytosol] + 0.036117 GTP [cytosol] + 20.6508 H2O [cytosol] + 0.126406 histidine [cytosol] + 0.286078 isoleucine [cytosol] + 0.545544 leucine [cytosol] + 0.592114 lysine [cytosol] + 0.153018 methionine [cytosol] + 0.154463 PC-LD pool [cytosol] + 0.055374 PE-LD pool [cytosol] + 0.259466 phenylalanine [cytosol] + 0.023315 PI pool [cytosol] + 0.412484 proline [cytosol] + 0.005829 PS-LD pool [cytosol] + 0.392525 serine [cytosol] + 0.017486 SM pool [cytosol] + 0.31269 threonine [cytosol] + 0.013306 tryptophan [cytosol] + 0.159671 tyrosine [cytosol] + 0.053446 UTP [cytosol] + 0.352607 valine [cytosol] + 0.002914 PG-CL pool [cytosol] -> 20.6508 ADP [cytosol] + 20.6508 H+ [cytosol] + 20.6508 Pi [cytosol] + biomass [cytosol] Closed in the default model.

12. Biomass maintenance reaction without replication precursors (biomass_maintenance_Recon3D)
   0.50563 alanine + 0.35926 arginine + 0.27942 asparagine + 0.35261 aspartate + 20.7045 ATP + 0.020401 cholesterol + 0.011658 CL pool + 0.039036 CTP + 0.046571 cysteine + 0.27519 glucose-6-phosphate + 0.38587 glutamate + 0.326 glutamine + 0.53889 glycine + 0.036117 GTP + 20.6508 H2O + 0.12641 histidine + 0.28608 isoleucine + 0.54554 leucine + 0.59211 lysine + 0.15302 methionine + 0.15446 PC-LD pool + 0.055374 PE-LD pool + 0.25947 phenylalanine + 0.023315 PI pool + 0.41248 proline + 0.005829 PS-LD pool + 0.39253 serine + 0.017486 SM pool + 0.31269 threonine + 0.013306 tryptophan + 0.15967 tyrosine + 0.053446 UTP + 0.35261 valine + 0.002914 PG-CL pool -> 20.6508 ADP + 20.6508 H+ + 20.6508 Pi + biomass  (cytosol) Closed in the default model.

13. Biomass maintenance reaction without replication, transcription, and translation precursors (biomass_maintenance_noTrTr_Recon3D)
   20.7045 ATP + 0.020401 cholesterol + 0.011658 CL pool + 0.27519 glucose-6-phosphate + 20.6508 H2O + 0.15446 PC-LD pool + 0.055374 PE-LD pool + 0.023315 PI pool + 0.005829 PS-LD pool + 0.017486 SM pool + 0.002914 PG-CL pool -> 20.6508 ADP + 20.6508 H+ + 20.6508 Pi + biomass  (cytosol) Closed in the default model.

14. Protein pool for biomass reaction (HMR_10062)
   0.0721 glycyl-tRNA(gly) + 0.0801 L-alanyl-tRNA(ala) + 0.0512 L-arginyl-tRNA(arg) + 0.0375 L-asparaginyl-tRNA(asn) + 0.0556 L-aspartyl-tRNA(asp) + 0.0183 L-cysteinyl-tRNA(cys) + 0.0428 L-glutaminyl-tRNA(gln) + 0.0783 L-glutamyl-tRNA(glu) + 0.0228 L-histidyl-tRNA(his) + 0.0442 L-isoleucyl-tRNA(ile) + 0.0911 L-leucyl-tRNA(leu) + 0.0719 L-lysyl-tRNA(lys) + 0.0222 L-methionyl-tRNA(met) + 0.0368 L-phenylalanyl-tRNA(phe) + 0.051 L-prolyl-tRNA(pro) + 0.0661 L-seryl-tRNA(ser) + 0.0535 L-threonyl-tRNA(thr) + 0.0098 L-tryptophanyl-tRNA(trp) + 0.0281 L-tyrosyl-tRNA(tyr) + 0.0667 L-valyl-tRNA(val) -> 0.0801 tRNA(ala) + 0.0512 tRNA(arg) + 0.0375 tRNA(asn) + 0.0556 tRNA(asp) + 0.0183 tRNA(cys) + 0.0428 tRNA(gln) + 0.0783 tRNA(glu) + 0.0721 tRNA(gly) + 0.0228 tRNA(his) + 0.0442 tRNA(ile) + 0.0911 tRNA(leu) + 0.0719 tRNA(lys) + 0.0222 tRNA(met) + 0.0368 tRNA(phe) + 0.051 tRNA(pro) + 0.0661 tRNA(ser) + 0.0535 tRNA(thr) + 0.0098 tRNA(trp) + 0.0281 tRNA(tyr) + 0.0667 tRNA(val) + protein pool biomass  (cytosol)

15. Generic human cell biomass reaction (biomass_human)
   45 ATP [cytosol] + 0.0267 DNA [nucleus] + 45 H2O [cytosol] + 0.1124 RNA [cytosol] + 0.4062 glycogen [cytosol] + 0.0012 cofactor pool biomass [cytosol] + 5.3375 protein pool biomass [cytosol] + 0.2212 lipid pool biomass [cytosol] + 0.4835 metabolite pool biomass [cytosol] -> 45 H+ [cytosol] + 45 Pi [cytosol] + biomass [cytosol]

16. Lipid pool for biomass reaction (HMR_10063)
   0.1155 cholesterol + 0.0115 cholesterol-ester pool + 0.0205 CL pool + 0.5029 PC-LD pool + 0.1905 PE-LD pool + 0.0692 PI pool + 0.019 PS-LD pool + 0.0613 SM pool + 0.0096 PG-CL pool -> lipid pool biomass  (cytosol)

17. Small metabolite pool for biomass reaction (HMR_10064)
   0.0043 (S)-dihydroorotate + 0.0014 2,3-bisphospho-D-glycerate + 0.0022 3-phospho-D-glycerate + 0.0025 3-phosphoserine + 0.0002 acetyl-CoA + 0.0033 ADP + 0.0046 AKG + 0.0404 alanine + 0.0002 AMP + 0.0015 arginine + 0.0012 asparagine + 0.0865 aspartate + 0.0271 ATP + 0.0034 citrate + 0.0234 CoA + 0.0052 CTP + 0.0005 cysteine + 0.0001 dAMP + 0.0002 dCMP + 0.0094 DHAP + 0.0088 fructose-1,6-bisphosphate + 0.0006 fructose-6-phosphate + 0.0028 fumarate + 0.0008 GAP + 0.0002 GDP + 0.0039 glucose-6-phosphate + 0.3694 glutamate + 0.0998 glutamine + 0.0215 glycine + 0.0001 GMP + 0.0179 GSH + 0.0001 GSSG + 0.0039 GTP + 0.0024 histidine + 0.0002 isocitrate + 0.0102 isoleucine + 0.0102 leucine + 0.0029 lysine + 0.0081 malate + 0.0037 methionine + 0.0029 NAD+ + 0.0004 NADH + 0.0002 NADP+ + 0.0004 NADPH + 0.0049 phenylalanine + 0.0102 phenylpyruvate + 0.0071 proline + 0.034 pyruvate + 0.0002 ribose-5-phosphate + 0.0282 serine + 0.0388 threonine + 0.001 tryptophan + 0.0054 tyrosine + 0.0008 UDP + 0.0088 UDP-glucose + 0.0006 UDP-glucuronate + 0.052 UDP-N-acetylglucosamine + 0.0102 UTP + 0.0088 valine -> metabolite pool biomass  (cytosol)

18. Cofactors and vitamins pool for biomass reaction (HMR_10065)
   0.0345 11-cis-retinol [cytosol] + 0.0172 18-hydroxy-all-trans-retinoate [cytosol] + 0.0172 18-hydroxy-all-trans-retinoate [endoplasmic reticulum] + 0.0172 24-oxo-1alpha,23,25-trihydroxyvitamin D3 [cytosol] + 0.0172 24-oxo-1alpha,23,25-trihydroxyvitamin D3 [mitochondria] + 0.0172 25-hydroxyvitamin D3-26,23-lactone [cytosol] + 0.0172 25-hydroxyvitamin D3-26,23-lactone [mitochondria] + 0.0345 3-carboxy-alpha-chromanol [cytosol] + 0.0172 4-hydroxyvitamin A1 [cytosol] + 0.0172 4-hydroxyvitamin A1 [endoplasmic reticulum] + 0.0172 4-OH-13-cis-retinal [cytosol] + 0.0172 4-OH-13-cis-retinal [endoplasmic reticulum] + 0.0172 4-OH-retinal [cytosol] + 0.0172 4-OH-retinal [endoplasmic reticulum] + 0.0345 4-oxo-13-cis-retinoate [endoplasmic reticulum] + 0.0172 4-oxo-9-cis-retinal [cytosol] + 0.0172 4-oxo-9-cis-retinal [endoplasmic reticulum] + 0.0172 4-oxo-9-cis-retinoyl-beta-glucuronide [cytosol] + 0.0172 4-oxo-9-cis-retinoyl-beta-glucuronide [endoplasmic reticulum] + 0.0172 4-oxo-all-trans-retinoate [cytosol] + 0.0172 4-oxo-all-trans-retinoate [endoplasmic reticulum] + 0.0345 4-oxoretinol [cytosol] + 0.0345 5,8-epoxy-13-cis-retinoate [cytosol] + 0.0345 9-cis-retinol [cytosol] + 0.0345 biotin [cytosol] + 0.0345 cobamide-coenzyme [mitochondria] + 0.0345 FADH2 [cytosol] + 0.0345 gamma-CEHC-glucuronide [cytosol] + 0.0345 heme [mitochondria] + 0.0345 L-carnitine [cytosol] + 0.0345 lipoic acid [cytosol] + 0.0345 N-retinylidene-N-retinylethanolamine [cytosol] + 0.0345 pyridoxal-phosphate [cytosol] + 0.0345 riboflavin [cytosol] + 0.0345 tetrahydrobiopterin [cytosol] + 0.0345 THF [cytosol] + 0.0345 thiamin-PP [cytosol] + 0.0345 ubiquinol [mitochondria] -> cofactor pool biomass [cytosol]